Organism: Microbacterium testaceum. Proteins placed by automatic annotation (unreviewed entries).

Member: phenylacetate--CoA ligase (EC 6.2.1.30). Genes: paaF (DC432_05865, A0A2T7WNG3), MTE01_10090 (A0A4Y3QIM7)
  2-phenylacetate + ATP + CoA = phenylacetyl-CoA + AMP + diphosphate [RHEA:20956]

Pathway: phenylacetate degradation (aromatic compound metabolism) in Microbacterium testaceum.
